Organism: Solanum tuberosum
Source: MapMan bin assignment (PLAZA 5.0)

Genes assigned to this bin (7):
PGSC0003DMG400017588, PGSC0003DMG400012089, PGSC0003DMG400011009, PGSC0003DMG400004064, LOC102585421, LOC102586688, PGSC0003DMG400034659

MapMan bin: Protein homeostasis > proteolysis > protease inhibitor activities > PR6 protease inhibitor
Identifier: 19.4.6.4
Parent bin: Protein homeostasis > proteolysis > protease inhibitor activities
